Organism: Quercus lobata
Source: MapMan bin assignment (PLAZA 5.0)

Genes assigned to this bin (3):
- LOC115954492 (mitochondrial-processing peptidase subunit alpha-like)
- LOC115975605 (mitochondrial-processing peptidase subunit alpha-like)
- LOC115991811 (mitochondrial-processing peptidase subunit alpha-like)

MapMan bin: Cellular respiration > oxidative phosphorylation > cytochrome c reductase complex > peptidase component MPP heterodimer > subunit alpha
Identifier: 2.4.3.3.1
Parent bin: Cellular respiration > oxidative phosphorylation > cytochrome c reductase complex > peptidase component MPP heterodimer
